Organism: Oryza brachyantha

Inferred computationally, by protein orthology, from the curated rice pathway; names of forms and residue numbers follow that pathway's proteins.

Steps in order:

Reaction 1: Adenosylmethionine decarboxylase
Equation: AdoMet => CO2 + dc-AdoMet
Location: cytosol
Catalysed by: OB04G24740, adenosylmethionine decarboxylase activity (EC 4.1.1.50)
Where:
  AdoMet = S-adenosyl-L-methionine zwitterion
  dc-AdoMet = S-adenosylmethioninaminium
Leads to: step 2
Leads on, in another pathway, to: Spermine synthase

Reaction 2: Spermidine synthase
Equation: Putrescine + dc-AdoMet => MTAD + SPM
Location: cytosol
Catalysed by: spermidine synthase, spermidine synthase activity (EC 2.5.1.16)
Where:
  Putrescine = 1,4-butanediammonium
  MTAD = 5'-S-methyl-5'-thioadenosine
  SPM = spermidine(3+)
  spermidine synthase = any of LOC102711895, Homologues of spermidine synthase (LOC_OS07G22600.1)
  Homologues of spermidine synthase (LOC_OS07G22600.1) = any of OB10G25360, OB05G32630
Follows, from another pathway: N-carbamoylputrescine amidase

Participating genes (4): LOC102711895, OB04G24740, OB05G32630, OB10G25360

These steps make up the pathway: Spermidine biosynthesis
Plant Reactome R-OBR-1119343; GO: spermidine biosynthetic process (GO:0008295)

Part of: Amine and polyamine biosynthesis